Organism: Caulobacter henricii. Proteins placed by automatic annotation (unreviewed entries).

Sub-pathway: L-alanine and anthranilate from L-kynurenine
Step 1 of 1: kynureninase (EC 3.7.1.3). Genes: kynU (AQ619_07985, A0A0P0NYU6)
  L-kynurenine + H2O = anthranilate + L-alanine + H(+) [RHEA:16813]
  3-hydroxy-L-kynurenine + H2O = 3-hydroxyanthranilate + L-alanine + H(+) [RHEA:25143]

Pathway: L-kynurenine degradation (amino-acid degradation) in Caulobacter henricii.
